A KEGG organism pathway
Organism: Rickettsia monacensis (Prokaryotes > Bacteria > Alphaproteobacteria > Rickettsia)
Derived from the reference map by orthology, which does not show that the pathway is active here.

Reaction sequence 1 (genes listed for only part of it):
Step 1: Chorismate <=> 4-Hydroxybenzoate. Reaction R01302. No gene is listed for this step.
Step 2: 4-Hydroxybenzoate + all-trans-Polyprenyl diphosphate => 4-Hydroxy-3-polyprenylbenzoate. all-trans-Polyprenyl diphosphate + 4-Hydroxybenzoate <=> 4-Hydroxy-3-polyprenylbenzoate + Diphosphate (R05000, EC 2.5.1.39). Catalysed by 4-hydroxybenzoate polyprenyltransferase: ubiA (RMONA_08605).
Step 3: 4-Hydroxy-3-polyprenylbenzoate => 2-Polyprenylphenol. 2-Polyprenylphenol + CO2 <=> 4-Hydroxy-3-polyprenylbenzoate (R04985, EC 4.1.1.98). Catalysed by 4-hydroxy-3-polyprenylbenzoate decarboxylase: ubiD (RMONA_01245); flavin prenyltransferase: ubiX (RMONA_07175).
Step 4: 2-Polyprenylphenol => 2-Polyprenyl-6-hydroxyphenol. Reaction R08768. No gene is listed for this step.
Step 5: 2-Polyprenyl-6-hydroxyphenol => 2-Polyprenyl-6-methoxyphenol. 2-Polyprenyl-6-hydroxyphenol + S-Adenosyl-L-methionine <=> 2-Polyprenyl-6-methoxyphenol + S-Adenosyl-L-homocysteine (R08769, EC 2.1.1.222). Catalysed by 2-polyprenyl-6-hydroxyphenyl methylase / 3-demethylubiquinone-9 3-methyltransferase: ubiG_4 (RMONA_04425).
Step 6: 2-Polyprenyl-6-methoxyphenol => 2-Methoxy-6-all-trans-polyprenyl-1,4-benzoquinol. 2-Polyprenyl-6-methoxyphenol + Oxygen <=> 2-Methoxy-6-all-trans-polyprenyl-1,4-benzoquinol + H2O (R12658, EC 1.14.13.-). Catalysed by 2-octaprenyl-6-methoxyphenol hydroxylase: ubiF (RMONA_06130).
Step 7: 2-Methoxy-6-all-trans-polyprenyl-1,4-benzoquinol => 5-Methoxy-2-methyl-3-(all-trans-polyprenyl)benzene-1,4-diol. S-Adenosyl-L-methionine + 2-Methoxy-6-all-trans-polyprenyl-1,4-benzoquinol <=> S-Adenosyl-L-homocysteine + 5-Methoxy-2-methyl-3-(all-trans-polyprenyl)benzene-1,4-diol (R09737, EC 2.1.1.201). Catalysed by demethylmenaquinone methyltransferase / 2-methoxy-6-polyprenyl-1,4-benzoquinol methylase: ubiE (RMONA_08505).
Step 8: 5-Methoxy-2-methyl-3-(all-trans-polyprenyl)benzene-1,4-diol => 3-Demethylubiquinol. 5-Methoxy-2-methyl-3-(all-trans-polyprenyl)benzene-1,4-diol + Reduced acceptor + Oxygen <=> 3-Demethylubiquinol + Acceptor + H2O (R12067, EC 1.14.99.60). Catalysed by 3-demethoxyubiquinol 3-hydroxylase: coq7 (RMONA_00655).
Step 9: 3-Demethylubiquinol => Ubiquinol. S-Adenosyl-L-methionine + 3-Demethylubiquinol <=> S-Adenosyl-L-homocysteine + Ubiquinol (R12657, EC 2.1.1.64). Catalysed by 2-polyprenyl-6-hydroxyphenyl methylase / 3-demethylubiquinone-9 3-methyltransferase: ubiG_4.

Further reactions:
- Demethylmenaquinol => Menaquinol. Demethylmenaquinol + S-Adenosyl-L-methionine <=> Menaquinol + S-Adenosyl-L-homocysteine (R09736, EC 2.1.1.163). Catalysed by demethylmenaquinone methyltransferase / 2-methoxy-6-polyprenyl-1,4-benzoquinol methylase: ubiE.
- Links 2-Polyprenyl-3-methyl-6-methoxy-1,4-benzoquinone and 2-Polyprenyl-3-methyl-5-hydroxy-6-methoxy-1,4-benzoquinone. 2-Polyprenyl-3-methyl-6-methoxy-1,4-benzoquinone + Reduced acceptor + Oxygen <=> 2-Polyprenyl-3-methyl-5-hydroxy-6-methoxy-1,4-benzoquinone + Acceptor + H2O (R08775, EC 1.14.13.-). Catalysed by 3-demethoxyubiquinol 3-hydroxylase: coq7.
- 2-Polyprenyl-6-methoxyphenol + Oxygen <=> 2-Polyprenyl-6-methoxy-1,4-benzoquinone + H2O (R08773, EC 1.14.13.-). Catalysed by 2-octaprenyl-6-methoxyphenol hydroxylase: ubiF.
- 2-Polyprenyl-6-methoxy-1,4-benzoquinone + S-Adenosyl-L-methionine <=> 2-Polyprenyl-3-methyl-6-methoxy-1,4-benzoquinone + S-Adenosyl-L-homocysteine (R08774). Catalysed by demethylmenaquinone methyltransferase / 2-methoxy-6-polyprenyl-1,4-benzoquinol methylase: ubiE.

Name of this pathway: Ubiquinone and other terpenoid-quinone biosynthesis - Rickettsia monacensis
KEGG pathway rmc00130
Class: Metabolism > Metabolism of cofactors and vitamins

Ubiquinone (UQ), also called coenzyme Q, and plastoquinone (PQ) are electron carriers in oxidative phosphorylation and photosynthesis, respectively. The quinoid nucleus of ubiquinone is derived from the shikimate pathway; 4-hydroxybenzoate is directly formed from chorismate in bacteria, while it can be formed from either chorismate or tyrosine in yeast. The following biosynthesis of terpenoid moiety involves reactions of prenylation, decarboxylation, and three hydroxylations alternating with three methylations. The order of these reactions are somewhat different between bacteria and yeast. Phylloquinone (vitamin K1), menaquinone (vitamin K2), and tocopherol (vitamin E) are fat-soluble vitamins. Phylloquinone is a compound present in all photosynthetic plants serving as a cofactor for photosystem I-mediated electron transport. Menaquinone is an obligatory component of the electron-transfer pathway in bacteria.
